EMBL GEMs Thiocystis violascens DSM 198, a genome-scale metabolic model of Thiocystis violascens DSM 198: subsystems with one or two reactions
The model file names no subsystems; reactions are grouped by the subsystem or pathway that their identifiers have in BiGG, VMH, KEGG or MetaCyc, so a group may be only a fragment of its pathway.

Ubiquinone and other terpenoid-quinone biosynthesis
1. 2 succinyl 6 hydroxy 2 4 cyclohexadiene 1 carboxylate synthase, EC 2.2.1.9, 2.5.1.64, 4.1.1.71
   2-Oxoglutarate + H+ + Isochorismate -> 2-Succinyl-6-hydroxy-2,4-cyclohexadiene-1-carboxylate + CO2 + Pyruvate  (cytosol)
   Genes: WP_014779445.1

Aromatic Compounds Degradation, B Ketoadipate pathway
1. 3-oxoadipate CoA-transferase, EC 2.8.3.6
   Succinyl-CoA + 3-Oxoadipate -> 3-Oxoadipyl-CoA + Succinate  (cytosol)

Benzoate degradation
1. 3-oxoadipyl-CoA thiolase, EC 2.3.1.174
   CoA + 3-Oxoadipyl-CoA -> Acetyl-CoA + Succinyl-CoA  (cytosol)
   Genes: WP_014779713.1

Lipids
1. Acetyl CoA C acyltransferase  decanoyl CoA, EC 2.3.1.16
   Acetyl-CoA + Decanoyl CoA <-> 3-Oxododecanoyl-CoA + CoA  (cytosol)
2. Acyl CoA dehydrogenase  decanoyl CoA, EC 1.1.1, 1.3.99.3
   NAD+ + Decanoyl CoA <-> Trans-Dec-2-enoyl-CoA + H+ + NADH  (cytosol)
   Genes: WP_014777187.1

Aminosugars metabolism
1. Phosphoacetylglucosamine mutase, EC 5.4.2.3
   N-Acetyl-D-glucosamine 6-phosphate <-> N-Acetyl-D-glucosamine 1-phosphate  (cytosol)

Carbohydrate Metabolism
1. Acetolactate decarboxylase, EC 4.1.1.5
   (S)-2-Acetolactate + H+ -> CO2 + R Acetoin  (cytosol)
   Genes: WP_014779543.1

Propanoate metabolism
1. Acetyl-CoA synthase (propionate), EC 6.2.1.17
   ATP + CoA + Propionate (n-C3:0) -> AMP + Propanoyl-CoA + Diphosphate  (cytosol)
   Genes: WP_014779369.1

Alternate Carbon, Butanediol Metabolism
1. Acetoin dehydrogenase
   CoA + NAD+ + R Acetoin -> Acetaldehyde + Acetyl-CoA + H+ + NADH  (cytosol)

Nucleotides and nucleic acids
1. Deoxycytidine kinase, EC 2.7.1.145, 2.7.1.213, 2.7.1.74
   ATP + Deoxycytidine -> ADP + DCMP + H+  (cytosol)

Thiamine metabolism
1. 4 amino 5 hydroxymethyl 2 methylpyrimidine synthetase
   5-amino-1-(5-phospho-D-ribosyl)imidazole + 2 H+ -> 4-Amino-5-hydroxymethyl-2-methylpyrimidine + Glycolaldehyde + Phosphate  (cytosol)

Coenzymes and prosthetic groups
1. 4 amino 5 hydroxymethyl 2 methylpyrimidine synthetase
   5-amino-1-(5-phospho-D-ribosyl)imidazole + H2O -> 4-Amino-5-hydroxymethyl-2-methylpyrimidine + Glycolaldehyde + 0.5 O2 + Phosphate  (cytosol)

IMP Biosynthesis
1. Phosphoribosylaminoimidazole carboxylase, EC 4.1.1.21
   5-amino-1-(5-phospho-D-ribosyl)imidazole + CO2 <-> 5-amino-1-(5-phospho-D-ribosyl)imidazole-4-carboxylate + H+  (cytosol)
   Genes: WP_014779599.1 or (WP_014779599.1 and WP_014779600.1)

Glycerolipid metabolism
1. Alcohol dehydrogenase  glycerol  NADP, EC 1.1.1.72
   D-Glyceraldehyde + H+ + NADPH -> Glycerol + NADP+  (cytosol)
   Genes: WP_014779747.1

Tryptophan metabolism
1. Aldehyde dehydrogenase (indole-3-acetaldehyde, NAD), EC 1.2.1.3
   H2O + NAD+ + Indole 3 acetaldehyde -> 2 H+ + NADH + Indole 3 acetate  (cytosol)

Aromatic Compounds Degradation, Toluene Pathway
1. Catechol 2 3 dioxygenase, EC 1.13.11.2
   O2 + Catechol -> 2-Hydroxymuconate semialdehyde  (cytosol)
2. 2 hydroxymuconic semi aldehyde, EC 3.7.1.9
   H2O + 2-Hydroxymuconate semialdehyde -> Formate + 2 H+ + 2-Oxopent-4-enoate  (cytosol)
   Genes: WP_041447229.1

Cellulose Metabolism
1. Cellobiose phosphorylase, EC 2.4.1.20
   Phosphate + Cellobiose <-> D-Glucose 1-phosphate + D-Glucose  (cytosol)
   Genes: WP_014778934.1

Nucleotide Metabolism
1. CMP deaminase, EC 3.5.4.12
   CMP + H+ + H2O -> Ammonium + UMP  (cytosol)
   Genes: WP_014780165.1

cyanophycin metabolism
1. Cyanophycinase
   2 H2O + Cyanophycin (multi-Larginyl-poli [L--aspartic acid]) polimer (n+2) -> L-Arginine + L-Aspartate + Cyanophycin (multi-Larginyl-poli [L--aspartic acid]) polimer (n)  (cytosol)
2. Cyanophycin sinthetase
   L-Arginine + L-Aspartate + 2 ATP + Cyanophycin (multi-Larginyl-poli [L--aspartic acid]) polimer (n) -> 2 ADP + 2 H+ + 2 Phosphate + Cyanophycin (multi-Larginyl-poli [L--aspartic acid]) polimer (n+2)  (cytosol)
   Genes: WP_014776643.1

UTP/CTP de novo Synthesis
1. DHORD3, EC 1.3.3.1
   (S)-Dihydroorotate + Menaquinone 6 <-> Orotate + Menaquinol 6  (cytosol)
   Genes: WP_014779310.1

Riboflavin metabolism
1. GTP cyclohydrolase II
   GTP + 3 H2O -> Formate + 2 H+ + Diphosphate + 2 5 Diamino 6 hydroxy 4 5 phosphoribosylamino pyrimidine  (cytosol)
   Genes: WP_014777550.1
2. Diaminohydroxyphosphoribosylaminopyrimidine deaminase
   H+ + H2O + 2 5 Diamino 6 hydroxy 4 5 phosphoribosylamino pyrimidine -> 5-Amino-6-(5'-phosphoribosylamino)uracil + Ammonium  (cytosol)
   Genes: WP_014777548.1

Pyrimidine catabolism
1. Dihydrouracil dehydrogenase (NADP), EC 1.3.1.2
   5,6-dihydrouracil + NADP+ <-> H+ + NADPH + Uracil  (cytosol)
   Genes: WP_014780045.1

Fructose and mannose metabolism
1. D Fructose 1 phosphate D glyceraldehyde 3 phosphate lyase, EC 4.1.2.13
   D-Fructose 1-phosphate <-> Dihydroxyacetone phosphate + D-Glyceraldehyde  (cytosol)
2. Mannose 1 phosphate guanylyltransferase, EC 2.7.7.13
   GTP + H+ + D-Mannose 1-phosphate -> GDP-D-mannose + Diphosphate  (cytosol)
   Genes: WP_014780257.1

Iron uptake and metabolism
1. Flavodoxin reductase (NADPH)
   2 Flavodoxin semi oxidized + NADPH -> 2 Flavodoxin reduced + H+ + NADP+  (cytosol)
   Genes: (WP_014777417.1 and WP_014777937.1) or (WP_014777417.1 and WP_052314926.1)

Glyoxylate and dicarboxylate metabolism
1. Glycolate oxidase, EC 1.1.3.15
   Glycolate + O2 -> Glyoxylate + Hydrogen peroxide  (cytosol)
   Genes: WP_014777763.1 or WP_014777892.1 or (WP_014777223.1 and WP_014777224.1 and WP_083845725.1)
2. Serine-glyoxilate aminotransferase, EC 2.6.1.45
   Glyoxylate + L-Serine <-> Glycine + Hydroxypyruvate  (cytosol)

Calvin cycle/Pentose phosphate pathway
1. Glyoxalase I; Ni-dependent, EC 4.4.1.5
   (R)-S-Lactoylglutathione <-> Reduced glutathione + Methylglyoxal  (cytosol)
   Genes: WP_014779322.1
2. Phosphoribulokinase, EC 2.7.1.19
   ATP + D-Ribulose 5-phosphate -> ADP + H+ + D-Ribulose 1,5-bisphosphate  (cytosol)

Glutathione metabolism
1. Glutathione peridoxase, EC 1.11.1.9
   2 Reduced glutathione + Hydrogen peroxide -> Oxidized glutathione + 2 H2O  (cytosol)
   Genes: WP_014777416.1

Hydrogen production
1. Bidirectional [NiFe] Hydrogenase, EC 1.12.1.5
   H2 + NADP+ -> H+ + NADPH  (cytosol)
   Genes: WP_014777639.1 and WP_014777640.1 and WP_014777642.1 and WP_014777643.1 and WP_014777645.1

Nitrite metabolism
1. Hydroxylamine reductase, EC 1.7.99.1
   2 H+ + NADH + Hydroxylamine -> H2O + NAD+ + Ammonium  (cytosol)
   Genes: WP_014780050.1

Butanoate metabolism
1. HCO3 equilibration reaction, EC 4.2.1.1
   CO2 + H2O <-> H+ + Bicarbonate  (cytosol)
   Genes: WP_014779284.1 (can also be spontaneous)

Channel-type facilitator
1. Potassium transport out via proton antiport
   Potassium [cytosol] + H+ [extracellular space] -> H+ [cytosol] + Potassium [extracellular space]
   Genes: WP_014777567.1 or WP_014779270.1 or WP_014779271.1 or WP_014779273.1 or WP_014779275.1

Anaplerotic Pathway
1. Lactate dehydrogenase
   Menaquinol 8 + 2 Pyruvate + Dihydrolipoyl carrier protein LarG <-> 2 D-Lactate + Menaquinone 8 + Lipoyl carrier protein LarG  (cytosol)

Glycine, serine and threonine metabolism
1. Dihydrolipoamide dehydrogenase
   NAD+ + Dihydrolipoyl carrier protein LarG -> H+ + NADH + Lipoyl carrier protein LarG  (cytosol)
2. SER AL, EC 4.3.1.19
   L-Serine -> H+ + Pyruvate + Ammonia  (cytosol)
   Genes: WP_014779920.1

Starch and sucrose metabolism
1. Alpha glucosidase, EC 3.2.1.20
   H2O + Maltose -> 2 D-Glucose  (cytosol)
   Genes: WP_014776806.1 or WP_014779558.1

Polyprenyl Metabolism
1. 2C-methyl-D-erythritol 2,4 cyclodiphosphate dehydratase
   2-C-methyl-D-erythritol 2,4-cyclodiphosphate + H+ -> 1-hydroxy-2-methyl-2-(E)-butenyl 4-diphosphate + H2O  (cytosol)
   Genes: WP_014777339.1

Terpenoid backbone biosynthesis
1. 2C-methyl-D-erythritol 2,4 cyclodiphosphate dehydratase
   2-C-methyl-D-erythritol 2,4-cyclodiphosphate + NADPH -> 1-hydroxy-2-methyl-2-(E)-butenyl 4-diphosphate + H2O + NADP+  (cytosol)
   Genes: WP_014777339.1

Photosynthesis
1. Mehler reaction, EC 1.6.3.2
   H+ + NADPH + 0.5 O2 -> H2O + NADP+  (cytosol)
   Genes: WP_014778808.1

Inositol phosphate metabolism
1. Myo Inositol 1 phosphate synthase, EC 5.5.1.4
   D-Glucose 6-phosphate -> 1D-myo-Inositol 1-phosphate  (cytosol)

Other
1. Ammomnium proton dissociation
   H+ + Ammonia <-> Ammonium  (cytosol)
   Genes: none (spontaneous)

Biomass and maintenance functions
1. Nucleoside-triphosphatase (ATP), EC 3.6.4.9
   ATP + H2O -> ADP + H+ + Phosphate  (cytosol)
   Genes: WP_014780278.1 or WP_014780757.1 or WP_052314958.1
2. ATP maintenance requirement, EC 3.6.1.15, 3.6.1.3, 3.6.1.5
   ATP + H2O -> ADP + H+ + Phosphate  (cytosol)
   Genes: none (spontaneous)

Membrane bioenergetics
1. Nitrate reductase
   2 H+ [cytosol] + Nitrate [cytosol] + Menaquinol 7 [cytosol] -> H2O [cytosol] + Nitrite [cytosol] + 2 H+ [extracellular space] + Menaquinone 7 [cytosol]

Nitrate Reduction Pathway
1. Nitrite Reductase (hydroxylamine forming)
   5 H+ + Nitrite + 2 Ferredoxin (reduced form 4:2) -> H2O + 2 Ferredoxin (oxidized form 4:2) + Hydroxylamine  (cytosol)

Photorespiration/Glyoxylate Degredation
1. Oxalate decarboxylase, EC 4.1.1.2
   H+ + Oxalate -> CO2 + Formate  (cytosol)

Aromatic Acid Breakdown
1. Phenylacetic acid transport via outer membrane porin
   Phenylacetic acid [extracellular space] <-> Phenylacetic acid [periplasm]

Gluconeogenesis
1. Pyruvate dehydrogenase (lipoamide), EC 1.2.4.1
   H+ + Pyruvate + Lipoamide -> CO2 + S-Acetyldihydrolipoamide  (cytosol)
   Genes: WP_014779682.1
2. Pyruvate dehydrogenase (dihydrolipoamide) reversible, EC 2.3.1.12
   CoA + S-Acetyldihydrolipoamide <-> Acetyl-CoA + Dihydrolipoamide  (cytosol)
   Genes: WP_014779681.1

Respiration
1. Polyphosphate kinase
   ATP + Diphosphate -> ADP + Inorganic triphosphate  (cytosol)
   Genes: WP_014779832.1 or WP_014780747.1
2. Polyphosphate kinase
   ATP + Phosphate -> ADP + Diphosphate  (cytosol)
   Genes: WP_014779832.1 or WP_014780747.1

Putative Transporters
1. 3-phenylpropionate transport via proton symport, reversible
   H+ [extracellular space] + Phenylpropanoate [extracellular space] <-> H+ [cytosol] + Phenylpropanoate [cytosol]
   Genes: WP_014778185.1

Carbon fixation
1. Ribulose-bisphosphate carboxylase, EC 4.1.1.39
   O2 + D-Ribulose 1,5-bisphosphate -> 2-Phosphoglycolate + 3-Phospho-D-glycerate + 2 H+  (cytosol)
   Genes: WP_014778025.1 and WP_014778026.1

Nucleotides
1. Sulfate adenylyltransferase, EC 2.7.7.4
   ATP + H+ + Sulfate -> Adenosine 5'-phosphosulfate + Diphosphate  (cytosol)
   Genes: WP_014777419.1

Cofactor Metabolism
1. SHCHCS
   Isochorismate + Succinic semialdehyde -> 2-Succinyl-6-hydroxy-2,4-cyclohexadiene-1-carboxylate + Pyruvate  (cytosol)

Glycogen and sucrose metabolism
1. Sucrose phosphate synthase, EC 2.4.1.14
   D-Fructose 6-phosphate + UDPglucose -> H+ + Sucrose 6-phosphate + UDP  (cytosol)
   Genes: WP_014777672.1
2. Sucrose-phosphate phosphatase, EC 3.1.3.24
   H2O + Sucrose 6-phosphate -> Phosphate + Sucrose  (cytosol)
   Genes: WP_041447333.1

Oxidoreduction of electron transfer metabolites
1. Succinyl-coA reductase (NADPH), EC 1.2.1.76
   H+ + NADPH + Succinyl-CoA <-> CoA + NADP+ + Succinic semialdehyde  (cytosol)

Carbohydrates and related molecules
1. Succinate dehydrogenase
   FADH2 [cytosol] + 2 H+ [extracellular space] + Menaquinone 7 [cytosol] -> FAD [cytosol] + 2 H+ [cytosol] + Menaquinol 7 [cytosol]
   Genes: WP_014779128.1 and WP_014779129.1 and WP_014779130.1

Phosphate and sulfur
1. Sulfite reductase  NADPH2, EC 1.8.1.2
   4 H+ + 3 NADPH + Sulfite -> 3 H2O + Hydrogen sulfide + 3 NADP+  (cytosol)
   Genes: WP_014777889.1

Sulfur metabolism
1. Sulfite reductase (NADPH2), EC 1.8.1.2
   5 H+ + 3 NADPH + Sulfite -> 3 H2O + Hydrogen sulfide + 3 NADP+  (cytosol)
   Genes: WP_014777888.1 and WP_014777889.1

Cofactor and Prosthetic Group Metabolism
1. Hydrogen peroxide reductase (thioredoxin), EC 1.11.1.16
   Hydrogen peroxide + Reduced thioredoxin -> 2 H2O + Oxidized thioredoxin  (cytosol)
   Genes: (WP_014777173.1 and WP_083845828.1) or (WP_014777365.1 and WP_083845828.1) or (WP_014778887.1 and WP_083845828.1)

UREA CYCLE
1. Urease, EC 3.5.1.5
   2 H+ + H2O + Urea -> CO2 + 2 Ammonium  (cytosol)
   Genes: (WP_014778490.1 and WP_014778491.1 and WP_014778492.1) or (WP_014778487.1 and WP_014778488.1 and WP_014778489.1 and WP_014778490.1 and WP_014778491.1 and WP_014778492.1 and WP_014778493.1)

Transport, ABC system
1. Urea transport via ABC system (periplasm)
   ATP [cytosol] + H2O [cytosol] + Urea [periplasm] -> ADP [cytosol] + H+ [cytosol] + Phosphate [cytosol] + Urea [cytosol]
   Genes: WP_014778496.1 and WP_014778497.1 and WP_014778498.1 and WP_041446934.1 and WP_041446935.1